Biotin biosynthesis in Campylobacter novaezeelandiae

Class: Cofactor biosynthesis. Proteins placed by automatic annotation (unreviewed entries).

Sub-pathway: 7,8-diaminononanoate from 8-amino-7-oxononanoate (SAM route)
Step 1 of 1: adenosylmethionine--8-amino-7-oxononanoate transaminase (EC 2.6.1.62). Genes: bioA (DU473_05420, A0A4Q9JU37)
  (8S)-8-amino-7-oxononanoate + S-adenosyl-L-methionine = S-adenosyl-4-methylsulfanyl-2-oxobutanoate + (7R,8S)-7,8-diammoniononanoate [RHEA:16861]

Sub-pathway: biotin from 7,8-diaminononanoate
Step 1 of 2: dethiobiotin synthase (EC 6.3.3.3). Genes: bioD (DU473_05425, A0A4Q9JVT3)
  (7R,8S)-7,8-diammoniononanoate + CO2 + ATP = (4R,5S)-dethiobiotin + ADP + phosphate + 3 H(+) [RHEA:15805]
Step 2 of 2: biotin synthase (EC 2.8.1.6). Genes: bioB (DU473_01680, A0A4Q9JX32)
  (4R,5S)-dethiobiotin + (sulfur carrier)-SH + 2 reduced [2Fe-2S]-[ferredoxin] + 2 S-adenosyl-L-methionine = (sulfur carrier)-H + biotin + 2 5'-deoxyadenosine + 2 L-methionine + 2 oxidized [2Fe-2S]-[ferredoxin] [RHEA:22060]
